Organism: Collinsella acetigenes. Proteins placed by automatic annotation (unreviewed entries).

Sub-pathway: IMP from 5-formamido-1-(5-phospho-D-ribosyl)imidazole-4-carboxamide
Step 1 of 1: IMP cyclohydrolase (EC 3.5.4.10); phosphoribosylaminoimidazolecarboxamide formyltransferase (EC 2.1.2.3). Genes: purH (HF320_00990, A0A7X9UAE9)
  IMP + H2O = 5-formamido-1-(5-phospho-D-ribosyl)imidazole-4-carboxamide [RHEA:18445]
  (6R)-10-formyltetrahydrofolate + 5-amino-1-(5-phospho-beta-D-ribosyl)imidazole-4-carboxamide = 5-formamido-1-(5-phospho-D-ribosyl)imidazole-4-carboxamide + (6S)-5,6,7,8-tetrahydrofolate [RHEA:22192]

Sub-pathway: N(1)-(5-phospho-D-ribosyl)glycinamide from 5-phospho-alpha-D-ribose 1-diphosphate
Step 1 of 2: amidophosphoribosyltransferase (EC 2.4.2.14). Genes: purF (HF320_07365, A0A7X9UCY1)
  5-phospho-beta-D-ribosylamine + L-glutamate + diphosphate = 5-phospho-alpha-D-ribose 1-diphosphate + L-glutamine + H2O [RHEA:14905]
Step 2 of 2: phosphoribosylamine--glycine ligase (EC 6.3.4.13). Genes: purD (HF320_07435, A0A7X9UCU7)
  5-phospho-beta-D-ribosylamine + glycine + ATP = N(1)-(5-phospho-beta-D-ribosyl)glycinamide + ADP + phosphate + H(+) [RHEA:17453]

Sub-pathway: N(2)-formyl-N(1)-(5-phospho-D-ribosyl)glycinamide from N(1)-(5-phospho-D-ribosyl)glycinamide (10-formyl THF route)
Step 1 of 1: phosphoribosylglycinamide formyltransferase 1 (EC 2.1.2.2). Genes: purN (HF320_07355, A0A7X9UD21)
  N(1)-(5-phospho-beta-D-ribosyl)glycinamide + (6R)-10-formyltetrahydrofolate = N(2)-formyl-N(1)-(5-phospho-beta-D-ribosyl)glycinamide + (6S)-5,6,7,8-tetrahydrofolate + H(+) [RHEA:15053]

Sub-pathway: 5-amino-1-(5-phospho-D-ribosyl)imidazole from N(2)-formyl-N(1)-(5-phospho-D-ribosyl)glycinamide
Step 2 of 2: phosphoribosylformylglycinamidine cyclo-ligase (EC 6.3.3.1). Genes: purM (HF320_07360, A0A7X9UCT6)
  2-formamido-N(1)-(5-O-phospho-beta-D-ribosyl)acetamidine + ATP = 5-amino-1-(5-phospho-beta-D-ribosyl)imidazole + ADP + phosphate + H(+) [RHEA:23032]

Sub-pathway: 5-amino-1-(5-phospho-D-ribosyl)imidazole-4-carboxylate from 5-amino-1-(5-phospho-D-ribosyl)imidazole (N5-CAIR route)
Step 2 of 2: 5-(carboxyamino)imidazole ribonucleotide mutase (EC 5.4.99.18). Genes: purE (HF320_07385, A0A7X9YIS3)
  5-carboxyamino-1-(5-phospho-D-ribosyl)imidazole + H(+) = 5-amino-1-(5-phospho-D-ribosyl)imidazole-4-carboxylate [RHEA:13193]

Sub-pathway: 5-amino-1-(5-phospho-D-ribosyl)imidazole-4-carboxamide from 5-amino-1-(5-phospho-D-ribosyl)imidazole-4-carboxylate
Step 1 of 2: phosphoribosylaminoimidazolesuccinocarboxamide synthase (EC 6.3.2.6). Genes: purC (HF320_00205, A0A7X9YI83)
  5-amino-1-(5-phospho-D-ribosyl)imidazole-4-carboxylate + L-aspartate + ATP = (2S)-2-[5-amino-1-(5-phospho-beta-D-ribosyl)imidazole-4-carboxamido]succinate + ADP + phosphate + 2 H(+) [RHEA:22628]
Step 2 of 2: adenylosuccinate lyase (EC 4.3.2.2). Genes: HF320_00175 (A0A7X9UA49)
  (2S)-2-[5-amino-1-(5-phospho-beta-D-ribosyl)imidazole-4-carboxamido]succinate = 5-amino-1-(5-phospho-beta-D-ribosyl)imidazole-4-carboxamide + fumarate [RHEA:23920]
  N(6)-(1,2-dicarboxyethyl)-AMP = fumarate + AMP [RHEA:16853]

Pathway: IMP biosynthesis via de novo pathway (purine metabolism) in Collinsella acetigenes.
